Starch and sucrose metabolism - Bacillus halotolerans
KEGG pathway bht00500
Organism: Bacillus halotolerans (Prokaryotes > Bacteria > Bacilli > Bacillus)
Derived from the reference map by orthology, which does not show that the pathway is active here.
Only part of this genome's gene assignments is listed here.
Class: Metabolism > Carbohydrate metabolism

[Glycogen degradation, glycogen => glucose-6P (module M00855, partly present)]
1. Starch => D-Glucose 1-phosphate. Starch + Orthophosphate <=> Amylose + D-Glucose 1-phosphate (R02111, EC 2.4.1.1). Catalysed by glycogen phosphorylase: DIC78_16170; pullulanase: pulA (DIC78_16625).
2. D-Glucose 1-phosphate <=> D-Glucose 6-phosphate (R08639, EC 5.4.2.2). Catalysed by phosphoglucomutase: DIC78_04995.

[Further reactions]
- D-Glucose 1-phosphate => ADP-glucose. ATP + D-Glucose 1-phosphate <=> Diphosphate + ADP-glucose (R00948, EC 2.7.7.27). Catalysed by glucose-1-phosphate adenylyltransferase: DIC78_16155, glgD (DIC78_16160).
- D-Glucose 1-phosphate => UDP-glucose. UTP + D-Glucose 1-phosphate <=> Diphosphate + UDP-glucose (R00289, EC 2.7.7.9). Catalysed by UTP--glucose-1-phosphate uridylyltransferase: galU (DIC78_13240).
- D-Glucose => D-Glucose 6-phosphate. ATP + D-Glucose <=> ADP + D-Glucose 6-phosphate (R00299, EC 2.7.1.2). Catalysed by glucokinase: DIC78_19015.
- D-Glucose 6-phosphate <=> D-Fructose 6-phosphate (R00771, EC 5.3.1.9). Catalysed by glucose-6-phosphate isomerase: DIC78_15515.
- alpha,alpha'-Trehalose 6-phosphate => D-Glucose + D-Glucose 6-phosphate. H2O + alpha,alpha'-Trehalose 6-phosphate <=> D-Glucose + D-Glucose 6-phosphate (R00837, EC 3.2.1.93). Catalysed by trehalose-6-phosphate hydrolase: treC (DIC78_05890).
- alpha,alpha-Trehalose => alpha,alpha'-Trehalose 6-phosphate. alpha,alpha-Trehalose + Protein N(pi)-phospho-L-histidine <=> alpha,alpha'-Trehalose 6-phosphate + Protein histidine (R02780, EC 2.7.1.201). Catalysed by sugar PTS system EIIA component: DIC78_20360.
- Cellobiose => 6-Phospho-beta-D-glucosyl-(1,4)-D-glucose. Protein N(pi)-phospho-L-histidine + Cellobiose <=> Protein histidine + 6-Phospho-beta-D-glucosyl-(1,4)-D-glucose (R11172, EC 2.7.1.205). Catalysed by cellobiose PTS system EIIC component: celB (DIC78_06940), celB (DIC78_11650), celB (DIC78_11770).
- 6-Phospho-beta-D-glucosyl-(1,4)-D-glucose => D-Glucose 6-phosphate + D-Glucose. 6-Phospho-beta-D-glucosyl-(1,4)-D-glucose + H2O <=> D-Glucose + D-Glucose 6-phosphate (R00839, EC 3.2.1.86). Catalysed by 6-phospho-beta-glucosidase: DIC78_11660; 6-phospho-beta-glucosidase: DIC78_06935, DIC78_08265, DIC78_10870, DIC78_11310, DIC78_11415.
- Cellulose => Cellodextrin. Cellulose + H2O <=> Cellulose + Cellodextrin (R11307, EC 3.2.1.4). Catalysed by endoglucanase: DIC78_00115.
- Cellodextrin <=> Cellobiose (R11308, EC 3.2.1.4). Catalysed by endoglucanase: DIC78_00115.
- Starch <=> Dextrin + Maltose (R02112, EC 3.2.1.1). Catalysed by alpha-amylase: DIC78_00660, DIC78_08465.
- Maltose => D-Glucose. Maltose + H2O <=> 2 D-Glucose (R00028, EC 3.2.1.20). Catalysed by alpha-glucosidase: DIC78_15555.
- Maltose => Maltose 6'-phosphate. Protein N(pi)-phospho-L-histidine + Maltose <=> Protein histidine + Maltose 6'-phosphate (R04111, EC 2.7.1.208). Catalysed by sugar PTS system EIIA component: DIC78_20360.
- Dextrin => D-Glucose. Dextrin + H2O <=> D-Glucose + Dextrin (R01791, EC 3.2.1.10). Catalysed by oligo-1,6-glucosidase: DIC78_08585.
- Maltodextrin => Maltose. Maltodextrin + H2O <=> Maltose (R11262, EC 3.2.1.1). Catalysed by alpha-amylase: DIC78_00660, DIC78_08465.
- Sucrose => D-Glucose + D-Fructose. Sucrose + H2O <=> D-Fructose + D-Glucose (R00801, EC 3.2.1.10, 3.2.1.20, 3.2.1.26). Catalysed by oligo-1,6-glucosidase: DIC78_08585; alpha-glucosidase: DIC78_15555; beta-fructofuranosidase: DIC78_11950.
- D-Fructose => D-Fructose 6-phosphate. ATP + D-Fructose <=> ADP + D-Fructose 6-phosphate (R00760, EC 2.7.1.4). Catalysed by fructokinase: DIC78_06925.
- Sucrose => Sucrose 6-phosphate. Sucrose + Protein N(pi)-phospho-L-histidine <=> Sucrose 6-phosphate + Protein histidine (R00811, EC 2.7.1.211). Catalysed by sucrose PTS system EIIBCA or EIIBC component: DIC78_11755.
- Sucrose 6-phosphate => D-Fructose + D-Glucose 6-phosphate. Sucrose 6-phosphate + H2O <=> D-Fructose + D-Glucose 6-phosphate (R03921, EC 3.2.1.26). Catalysed by beta-fructofuranosidase: DIC78_11950.
- Isomaltose => D-Glucose. Isomaltose + H2O <=> alpha-D-Glucose + D-Glucose (R01718, EC 3.2.1.10). Catalysed by oligo-1,6-glucosidase: DIC78_08585.
- Sucrose => Levan + D-Glucose. D-Glucose + Levan <=> Sucrose + Levan (R05140, EC 2.4.1.10). Catalysed by levansucrase: DIC78_13815.
- Levan <=> Levanbiose (R11311, EC 3.2.1.65). Catalysed by levanase: DIC78_13810.

[Modules complete in this genome]
- Glycogen biosynthesis, glucose-1P => glycogen/starch (M00854)
